# Bacterial secretion system - Phycisphaera mikurensis
KEGG pathway phm03070
Organism: Phycisphaera mikurensis (Prokaryotes > Bacteria > Planctomycetota > Phycisphaera)
Genes are placed on KEGG's reference pathway by orthology. The organism may not use every step.
Class: Environmental Information Processing > Membrane transport

Gram-negative bacteria secrete a wide range of proteins whose functions include biogenesis of organelles, such as pilli and flagella, nutrient acquisition, virulence, and efflux of drugs and other toxins. Six distinct secretion systems have been shown to mediate protein export through the inner and outer membranes of Gram-negative bacteria. These pathways are highly conserved throughout the Gram-negative bacterial species. In Gram-positive bacteria, secreted proteins are commonly translocated across the single membrane by the Sec pathway or the two-arginine (Tat) pathway.

## Genes
  PSMK_14880: putative efflux system outer membrane protein [K12340]
  PSMK_14030: hypothetical protein [K02453]
  pilC (PSMK_16780): putative type IV pilus assembly protein PilC [K02455]
  gspG (PSMK_13950): general secretion pathway protein G [K02456]
  PSMK_14320: putative fimbrial protein [K02456]
  PSMK_13990: hypothetical protein [K02460]
  PSMK_01710: putative type IV pilus assembly protein [K02454; EC 7.4.2.8]
  secD_secF (PSMK_23630): putative protein-export membrane protein SecD/SecF [K12257]
  secE (PSMK_08330): putative preprotein translocase SecE subunit [K03073]
  secG (PSMK_05140): putative protein-export membrane protein SecG [K03075]
  secY (PSMK_28990): preprotein translocase SecY subunit [K03076]
  PSMK_23640: YajC family protein [K03210]
  oxaA (PSMK_15440): inner membrane protein OxaA [K03217]
  secA (PSMK_15730): protein translocase subunit SecA [K03070; EC 7.4.2.8]
  secA (PSMK_16510): protein translocase subunit SecA [K03070; EC 7.4.2.8]
  ftsY (PSMK_00390): cell division protein FtsY [K03110]
  ffh (PSMK_30760): signal recognition particle protein [K03106; EC 3.6.5.4]
  PSMK_22730: putative Sec-independent translocation protein [K03116]
  tatC (PSMK_07850): putative Sec-independent protein translocase protein TatC [K03118]
  traG (PSMK_p00710): conjugal transfer protein TraG [K03205; EC 7.4.2.8]
